293424.21 (emmamglass/bacterialvaginosis_interactions): Glycolysis / Gluconeogenesis
Organism: uncultured Gardnerella sp.
19 reactions and 30 genes.
The model file names no subsystems; reactions are grouped by the subsystem or pathway that their identifiers have in BiGG, VMH, KEGG or MetaCyc, so a group may be only a fragment of its pathway.
The model names genes by KEGG entries, such as lor:AYI71_04465. These are probably homologs, not this organism's own genes.

1. ALCOHOL-DEHYDROG-RXN, EC 1.1.1.1, 1.1.1.71
   Ethanol + NAD <=> NADH + H+ + Acetaldehyde  (cytosol)
   Genes: lor:AYI71_04465 or lpd:AYR62_14205 or lru:HMPREF0538_20661 or lre:Lreu_1589 or bxe:Bxe_B2357 or lrt:LRI_0478

2. Aldose 1-epimerase, EC 5.1.3.3
   D-Glucose <=> beta-D-Glucose  (cytosol)
   Genes: lru:HMPREF0538_20668 or synp:Syn7502_02178

3. Glucokinase, EC 2.7.1.1, 2.7.1.2
   ATP + beta-D-Glucose <=> ADP + H+ + beta-D-Glucose 6-phosphate  (cytosol)
   Genes: lrt:LRI_0764

4. Glucose-6-Phosphate Isomerase, EC 5.1.3.15, 5.3.1.9
   D-glucose-6-phosphate <=> beta-D-Glucose 6-phosphate  (cytosol)
   Genes: lre:Lreu_0420 or lkf:DNL43_04225

5. Glucose-6-Phosphate Isomerase, EC 5.3.1.9
   beta-D-Glucose 6-phosphate <=> D-fructose-6-phosphate  (cytosol)
   Genes: lre:Lreu_0420 or lkf:DNL43_04225

6. 2-Phospho-D-glycerate 2,3-phosphomutase, EC 5.4.2.1, 5.4.2.11, 5.4.2.12
   3-Phosphoglycerate <=> 2-Phospho-D-glycerate  (cytosol)
   Genes: saf:SULAZ_1525 or lor:AYI71_01575 or lre:Lreu_0291

7. 14-3-2-protein, EC 4.2.1.11
   2-Phospho-D-glycerate <=> H2O + Phosphoenolpyruvate  (cytosol)
   Genes: lrt:LRI_1544

8. ATP:pyruvate 2-O-phosphotransferase, EC 2.7.1.40
   ADP + Phosphoenolpyruvate + H+ <=> ATP + Pyruvate  (cytosol)
   Genes: lre:Lreu_0751

9. pyruvate dehydrogenase E1 component alpha subunit, EC 1.2.4.1, 2.2.1.6, 4.1.1.1
   TPP + Pyruvate + H+ => 2-Hydroxyethyl-ThPP + CO2  (cytosol)
   Genes: lre:Lreu_0631 or lrr:N134_03475

10. 2-(alpha-Hydroxyethyl)thiamine diphosphate:lipoamide, EC 1.2.4.1
   Lipoamide + 2-Hydroxyethyl-ThPP <=> TPP + S-Acetyldihydrolipoamide  (cytosol)
   Genes: lre:Lreu_0631 or lrr:N134_03475

11. DIHYDLIPACETRANS-RXN, EC 2.3.1.12
   Acetyl-CoA + Dihydrolipoamide <=> CoA + S-Acetyldihydrolipoamide  (cytosol)
   Genes: lrr:N134_03480

12. (S)-Lactate:NAD+ oxidoreductase, EC 1.1.1.27
   L-Lactate + NAD <=> NADH + Pyruvate + H+  (cytosol)
   Genes: lre:Lreu_1394 or lrr:N134_01005 or lrt:LRI_0694 or lrt:LRI_1194

13. Triosephosphate Isomerase, EC 5.3.1.1
   Glyceraldehyde3-phosphate <=> Glycerone-phosphate  (cytosol)
   Genes: lru:HMPREF0538_21608 or lre:Lreu_0171

14. Phosphoglucomutase, EC 5.4.2.2, 5.4.2.5
   Glucose-1-phosphate <=> D-glucose-6-phosphate  (cytosol)
   Genes: scou:SCORR_v1c07590 or lrt:LRI_1560

15. 3-PGK, EC 2.7.2.3
   ATP + 3-Phosphoglycerate <=> 1,3-Bisphospho-D-glycerate + ADP  (cytosol)
   Genes: lrt:LRI_1546

16. 3-phosphoglyceraldehyde dehydrogenase, EC 1.2.1.12, 1.2.1.59
   NAD + Phosphate + Glyceraldehyde3-phosphate <=> NADH + H+ + 1,3-Bisphospho-D-glycerate  (cytosol)
   Genes: lor:AYI71_15655

17. ATP:alpha-D-glucose 6-phosphotransferase, EC 2.7.1.1, 2.7.1.2
   ATP + ALPHA-D-GLUCOSE <=> ADP + H+ + 6-O-phosphonato-alpha-D-glucopyranose  (cytosol)
   Genes: lrt:LRI_0764

18. RXN-6182, EC 5.3.1.9
   6-O-phosphonato-alpha-D-glucopyranose <=> 6-O-phosphonato-beta-D-fructofuranose  (cytosol)
   Genes: lre:Lreu_0420 or lkf:DNL43_04225

19. Enzyme N6-(Dihydrolipoyl)Lysine:Nad+ Oxidoreductase; Dihydrolipoyl Dehydrogenase, EC 1.8.1.4
   Dihydrolipoamide-E + NAD <=> Enzyme N6-(lipoyl)lysine + NADH + H+  (cytosol)
   Genes: lre:Lreu_0634